A KEGG organism pathway
Organism: Aeropyrum camini (Prokaryotes > Archaea > Thermoproteota > Aeropyrum)
Genes are placed on KEGG's reference pathway by orthology. The organism may not use every step.
Only part of this genome's gene assignments is listed here.

## Reactions
- Glycine => L-Serine. 5,10-Methylenetetrahydrofolate + Glycine + H2O <=> Tetrahydrofolate + L-Serine (R00945, EC 2.1.2.1). Catalysed by glycine hydroxymethyltransferase: glyA (ACAM_1229).
- D-Glycerate => 2-Phospho-D-glycerate. D-Glycerate + ATP <=> 2-Phospho-D-glycerate + ADP (R08572, EC 2.7.1.165). Catalysed by glycerate 2-kinase: ACAM_0657.
- 2-Phospho-D-glycerate <=> Phosphoenolpyruvate. 2-Phospho-D-glycerate <=> Phosphoenolpyruvate + H2O (R00658, EC 4.2.1.11). Catalysed by enolase 1/2/3: eno (ACAM_1543).
- Oxaloacetate => (S)-Malate. (S)-Malate + NAD+ <=> Oxaloacetate + NADH + H+ (R00342, EC 1.1.1.37). Catalysed by malate dehydrogenase: mdh (ACAM_0497).
- Acetate <=> Acetyl-CoA. ATP + Acetate + CoA <=> AMP + Diphosphate + Acetyl-CoA (R00235, EC 6.2.1.1). Catalysed by acetyl-CoA synthetase: acsA (ACAM_0851), acsA (ACAM_1633).
- L-Tyrosine => Tyramine. L-Tyrosine <=> Tyramine + CO2 (R00736, EC 4.1.1.25). Catalysed by tyrosine decarboxylase / aspartate 1-decarboxylase: ACAM_0297.
- (2R)-3-Sulfolactate => 3-Sulfopyruvate. (2R)-3-Sulfolactate + NAD+ <=> 3-Sulfopyruvate + NADH + H+ (R07136, EC 1.1.1.37). Catalysed by malate dehydrogenase: mdh.
- Glycerone phosphate <=> D-Fructose 1,6-bisphosphate. D-Fructose 1,6-bisphosphate <=> Glycerone phosphate + D-Glyceraldehyde 3-phosphate (R01068, EC 4.1.2.13). Catalysed by fructose 1,6-bisphosphate aldolase/phosphatase: fbpA (ACAM_0713); fructose-bisphosphate aldolase, class I: fba (ACAM_0006).
- D-Fructose 1,6-bisphosphate => D-Fructose 6-phosphate. D-Fructose 1,6-bisphosphate + H2O <=> D-Fructose 6-phosphate + Orthophosphate (R00762, EC 3.1.3.11). Catalysed by fructose 1,6-bisphosphate aldolase/phosphatase: fbpA.
- D-Ribulose 5-phosphate + Formaldehyde <=> D-arabino-Hex-3-ulose 6-phosphate (R05338, EC 4.1.2.43). Catalysed by 3-hexulose-6-phosphate synthase: hxlA (ACAM_0624).
- D-arabino-Hex-3-ulose 6-phosphate <=> D-Fructose 6-phosphate (R05339, EC 5.3.1.27). Catalysed by 6-phospho-3-hexuloisomerase: hxlB (ACAM_1213).
- O-Phospho-L-serine => L-Serine. O-Phospho-L-serine + H2O <=> L-Serine + Orthophosphate (R00582, EC 3.1.3.3). Catalysed by phosphoserine phosphatase: ACAM_0508.
- L-Serine => 5,10-Methylenetetrahydromethanopterin. L-Serine + 5,6,7,8-Tetrahydromethanopterin <=> 5,10-Methylenetetrahydromethanopterin + Glycine + H2O (R09099, EC 2.1.2.1). Catalysed by glycine hydroxymethyltransferase: glyA.
- 2-Phospho-D-glycerate <=> 3-Phospho-D-glycerate (R01518, EC 5.4.2.12). Catalysed by 2,3-bisphosphoglycerate-independent phosphoglycerate mutase: apgM (ACAM_1014).
- Pyruvate => Phosphoenolpyruvate. ATP + Pyruvate + H2O <=> AMP + Phosphoenolpyruvate + Orthophosphate (R00199, EC 2.7.9.2). Catalysed by pyruvate, water dikinase: ppsA (ACAM_0485).

Name of this pathway: Methane metabolism - Aeropyrum camini
KEGG pathway acj00680
Class: Metabolism > Energy metabolism
